S-adenosylmethioninamine biosynthesis in Aspergillus bombycis

Class: Amine and polyamine biosynthesis. Proteins placed by automatic annotation (unreviewed entries).

Other members. Genes: ABOM_010789 (A0A1F7ZM94)
